Protein ubiquitination in Plasmodium fragile

Class: Protein modification. Proteins placed by automatic annotation (unreviewed entries).

Other members. Genes: AK88_04575 (A0A0D9QFI1), AK88_04044 (A0A0D9QGY3), AK88_02782 (A0A0D9QKS5), AK88_02398 (A0A0D9QLP3), AK88_02304 (A0A0D9QLV9), AK88_01950 (A0A0D9QMR6), AK88_01578 (A0A0D9QPJ3), AK88_00745 (A0A0D9QR35), AK88_00671 (A0A0D9QU34)
